L-lysine degradation via saccharopine pathway in Tabanus bromius

Class: Amino-acid degradation. Proteins placed by automatic annotation (unreviewed entries).

Other members. Genes: A0A0K8TSY5
